Target: Ska3
Organism: Mus musculus (translated from human by orthology)
Identifier: Q8C263
Protein name: SKA complex subunit 3

Regulation collected from pathway and interaction resources:
1. Cdk1 (Cyclin-dependent kinase 1) activates Ska3 [PhosphoSite, REACH, SIGNOR; PMID 28479321, 32491969, 33106477, 29971233]
2. Aurkb (Aurora kinase B) activates Ska3 [RLIMS-P, SIGNOR, iPTMnet; PMID 22371557]
3. Myc (Myc proto-oncogene protein) activates Ska3 [SPIKE; PMID 17093053]
4. E2f4 (Transcription factor E2F4) regulates transcription of Ska3 [HTRIdb; PMID 17531812]
5. Phosphorylation at Ser158 by Aurkb [RLIMS-P, SIGNOR; PMID 22371557]
6. Binding partners, no direction known: Nol4 [HINT, HuRI; PMID 33961781]; Ska1 [HINT, HuRI, IntAct; PMID 19360002, 22483620, 26496610, 33961781, 31515488, 32296183]